Organism: Salinimicrobium catena. Proteins placed by automatic annotation (unreviewed entries).

Other members. Genes: SAMN04488034_101422 (A0A1H5IGB5)

Pathway: UDP-alpha-D-xylose biosynthesis (nucleotide-sugar biosynthesis) in Salinimicrobium catena.
